One subsystem of EMBL GEMs Cellulomonas marina CGMCC 4 6945, a genome-scale metabolic model of Cellulomonas marina CGMCC 4 6945: 14 reactions and 4 genes.
The model file names no subsystems; reactions are grouped by the subsystem or pathway that their identifiers have in BiGG, VMH, KEGG or MetaCyc, so a group may be only a fragment of its pathway.

1. Murein D,D-endopeptidase (murein5px4p) (periplasm)
   H2O + Two disacharide linked murein units, pentapeptide crosslinked tetrapeptide (A2pm->D-ala) (middle of chain) -> Two linked disacharide pentapeptide and tetrapeptide murein units (uncrosslinked, middle of chain)  (periplasm)
   Genes: WP_090031089.1

2. Murein D,D-endopeptidase (murein4px4px4p) (periplasm)
   H2O + Three disacharide linked murein units (tetrapeptide crosslinked tetrapeptide (A2pm->D-ala) & tetrapeptide corsslinked tetrapeptide (A2pm->D-ala)) (middle of chain) -> Three disacharide linked murein units (tetrapeptide crosslinked tetrapeptide (A2pm->D-ala), one uncrosslinked tetrapaptide) (middle of chain)  (periplasm)
   Genes: WP_090031089.1

3. Murein lytic transglycosylase (murein4px4p4p) (periplasm)
   Three disacharide linked murein units (tetrapeptide crosslinked tetrapeptide (A2pm->D-ala), one uncrosslinked tetrapaptide) (middle of chain) -> N-Acetyl-D-glucosamine(anhydrous)N-Acetylmuramyl-tetrapeptide + Two disacharide linked murein units, tetrapeptide corsslinked tetrapeptide (A2pm->D-ala) (middle of chain)  (periplasm)

4. N-Acetyl-D-glucosamine(anhydrous)N-Acetylmuramyl-tetrapeptide amidase (periplasm)
   N-Acetyl-D-glucosamine(anhydrous)N-Acetylmuramyl-tetrapeptide + H2O -> L-alanine-D-glutamate-meso-2,6-diaminoheptanedioate-D-alanine + N-Acetyl-D-glucosamine(anhydrous)N-Acetylmuramic acid  (periplasm)
   Genes: WP_090032544.1

5. Tetrapeptide (LalaDgluMdapDala) transport via ABC system (periplasm)
   ATP [cytosol] + H2O [cytosol] + L-alanine-D-glutamate-meso-2,6-diaminoheptanedioate-D-alanine [periplasm] -> L-alanine-D-glutamate-meso-2,6-diaminoheptanedioate-D-alanine [cytosol] + ADP [cytosol] + H+ [cytosol] + Phosphate [cytosol]

6. Tetrapeptide L,D-carboxypeptidase
   L-alanine-D-glutamate-meso-2,6-diaminoheptanedioate-D-alanine + H2O -> L-alanine-D-glutamate-meso-2,6-diaminoheptanedioate + D-Alanine  (cytosol)

7. UDP-N-acetylmuramate:L-alanyl-gamma-D-glutamyl-meso-diaminopimelate ligase
   L-alanine-D-glutamate-meso-2,6-diaminoheptanedioate + ATP + UDP-N-acetylmuramate -> ADP + H+ + Phosphate + UDP-N-acetylmuramoyl-L-alanyl-D-gamma-glutamyl-meso-2,6-diaminopimelate  (cytosol)

8. N-Acetyl-D-glucosamine(anhydrous)N-Acetylmuramyl-tetrapeptide L,D-carboxypeptidase (periplasmic)
   N-Acetyl-D-glucosamine(anhydrous)N-Acetylmuramyl-tetrapeptide + H2O -> D-Alanine + N-Acetyl-D-glucosamine(anhydrous)N-Acetylmuramyl-tripeptide  (periplasm)

9. N-Acetyl-D-glucosamine(anhydrous)N-Acetylmuramyl-tripeptide amidase (periplasm)
   N-Acetyl-D-glucosamine(anhydrous)N-Acetylmuramyl-tripeptide + H2O -> L-alanine-D-glutamate-meso-2,6-diaminoheptanedioate + N-Acetyl-D-glucosamine(anhydrous)N-Acetylmuramic acid  (periplasm)
   Genes: WP_090032544.1

10. Tripeptide (LalaDgluMdap) transport via ABC system (periplasm)
   ATP [cytosol] + H2O [cytosol] + L-alanine-D-glutamate-meso-2,6-diaminoheptanedioate [periplasm] -> L-alanine-D-glutamate-meso-2,6-diaminoheptanedioate [cytosol] + ADP [cytosol] + H+ [cytosol] + Phosphate [cytosol]

11. Murein D,D-endopeptidase (murein4px4p) (periplasm)
   H2O + Two disacharide linked murein units, tetrapeptide corsslinked tetrapeptide (A2pm->D-ala) (middle of chain) -> Two linked disacharide tetrapeptide murein units (uncrosslinked, middle of chain)  (periplasm)
   Genes: WP_090031089.1

12. Murein lytic transglycosylase (murein4p4p) (periplasm)
   Two linked disacharide tetrapeptide murein units (uncrosslinked, middle of chain) -> 2 N-Acetyl-D-glucosamine(anhydrous)N-Acetylmuramyl-tetrapeptide  (periplasm)

13. Murein L,D-endopeptidase (murein5px3p) (periplasm)
   H2O + Two disacharide linked murein units, pentapeptide corsslinked tripeptide (A2pm->A2pm) (middle of chain) -> Two linked disacharide pentapeptide and tripeptide murein units (uncrosslinked, middle of chain)  (periplasm)
   Genes: WP_090030187.1 or WP_090034892.1

14. Murein lytic transglycosylase (murein4p3p) (periplasm)
   Two linked disacharide tetrapeptide and tripeptide murein units (uncrosslinked, middle of chain) -> N-Acetyl-D-glucosamine(anhydrous)N-Acetylmuramyl-tripeptide + N-Acetyl-D-glucosamine(anhydrous)N-Acetylmuramyl-tetrapeptide  (periplasm)

Subsystem: Murein Recycling